Tricarboxylic acid cycle in Neptunomonas japonica JAMM 1380

Class: Carbohydrate metabolism. Proteins placed by automatic annotation (unreviewed entries).

Sub-pathway: succinate from succinyl-CoA (ligase route)
Step 1 of 1: succinate--CoA ligase (ADP-forming) (EC 6.2.1.5); succinate--CoA ligase (GDP-forming) (EC 6.2.1.4). Genes: sucD (NEJAP_2383, A0A7R6SW63), sucC (NEJAP_2384, A0A7R6SWZ4)
  succinate + ATP + CoA = succinyl-CoA + ADP + phosphate [RHEA:17661]
  GTP + succinate + CoA = succinyl-CoA + GDP + phosphate [RHEA:22120]

Sub-pathway: fumarate from succinate (eukaryal route)
Step 1 of 1: succinate dehydrogenase (EC 1.3.5.1). Genes: sdhA (NEJAP_2389, A0A7R6PTT2)
  a quinone + succinate = fumarate + a quinol [RHEA:40523]

Sub-pathway: (S)-malate from fumarate
Step 1 of 1: fumarate hydratase (EC 4.2.1.2). Genes: fumC (NEJAP_2873, A0A7R6PBQ1)
  (S)-malate = fumarate + H2O [RHEA:12460]

Sub-pathway: oxaloacetate from (S)-malate (quinone route)
Step 1 of 1: malate dehydrogenase (quinone) (EC 1.1.5.4). Genes: mqo (NEJAP_1115, A0A7R6SVU1)
  (S)-malate + a quinone = a quinol + oxaloacetate [RHEA:46012]

Sub-pathway: isocitrate from oxaloacetate
Step 1 of 2: citrate synthase (unknown stereospecificity) (EC 2.3.3.16); citrate (Si)-synthase (EC 2.3.3.1). Genes: gltA (NEJAP_2392, A0A7R6PIP9)
  oxaloacetate + acetyl-CoA + H2O = citrate + CoA + H(+) [RHEA:16845]
Step 1 of 2: citrate synthase (unknown stereospecificity) (EC 2.3.3.16); citrate (Si)-synthase (EC 2.3.3.1); 2-methylcitrate synthase (EC 2.3.3.5). Genes: prpC (NEJAP_1498, A0A7R6PS85)
  oxaloacetate + acetyl-CoA + H2O = citrate + CoA + H(+) [RHEA:16845]
  propanoyl-CoA + oxaloacetate + H2O = (2S,3S)-2-methylcitrate + CoA + H(+) [RHEA:23780]
Step 2 of 2: aconitate hydratase (EC 4.2.1.3); 2-methylisocitrate dehydratase (EC 4.2.1.99). Genes: acnB (NEJAP_1836, A0A7R6PK98)
  citrate = D-threo-isocitrate [RHEA:10336]
  (2S,3R)-3-hydroxybutane-1,2,3-tricarboxylate = 2-methyl-cis-aconitate + H2O [RHEA:17941]

Not placed at a step:
Other members. Genes: sdhD (NEJAP_2390, A0A7R6PJM0)
